A KEGG organism pathway
Organism: Burkholderia latens (Prokaryotes > Bacteria > Betaproteobacteria > Burkholderia)
Projected from a reference pathway through KEGG orthologs, so not all of it need apply to this organism.

Reactions
* L-Tyrosine <=> 3-(4-Hydroxyphenyl)pyruvate. L-Tyrosine + 2-Oxoglutarate <=> 3-(4-Hydroxyphenyl)pyruvate + L-Glutamate (R00734, EC 2.6.1.57, 2.6.1.9). Catalysed by histidinol-phosphate aminotransferase: WK25_00575, WK25_13530; aromatic-amino-acid transaminase: WK25_10495, WK25_10755, WK25_24090.
* Prephenate => 3-(4-Hydroxyphenyl)pyruvate. Prephenate + NAD+ <=> 3-(4-Hydroxyphenyl)pyruvate + CO2 + NADH + H+ (R01728, EC 1.3.1.12). Catalysed by prephenate dehydrogenase: WK25_04930.

Name of this pathway: Novobiocin biosynthesis - Burkholderia latens
KEGG pathway blat00401
Class: Metabolism > Biosynthesis of other secondary metabolites
